Polycomb repressive complex - Numenius arquata (Eurasian curlew)
KEGG pathway narq03083
Organism: Numenius arquata (Eurasian curlew) (Eukaryotes > Animals > Birds > other Neoaves)
The steps and any description are KEGG's general ones. This genome's genes are matched to them by orthology.
Only part of this genome's gene assignments is listed here.
Class: Genetic Information Processing > Chromosome

Genes
* SKP1 (141470246): S-phase kinase-associated protein 1 [K03094]
* EP300 (141462463): E1A/CREB-binding protein [K04498; EC 2.3.1.48]
* CREBBP (141471790): E1A/CREB-binding protein [K04498; EC 2.3.1.48]
* TFDP1 (141466463): transcription factor Dp-1 [K04683]
* HDAC2 (141466951): histone deacetylase 1/2 [K06067; EC 3.5.1.98]
* HDAC1 (141474135): histone deacetylase 1/2 [K06067; EC 3.5.1.98]
* UBE2D3 (141464667): ubiquitin-conjugating enzyme E2 D [K06689; EC 2.3.2.23]
* UBE2D1 (141469670): ubiquitin-conjugating enzyme E2 D [K06689; EC 2.3.2.23]
* UBE2D2 (141470528): ubiquitin-conjugating enzyme E2 D [K06689; EC 2.3.2.23]
* YY1 (141465255): transcription factor YY [K09201]
* FOXK1 (141471848): forkhead box protein K [K09404]
* FOXK2 (141472748): forkhead box protein K [K09404]
* KDM2A (141465341): F-box and leucine-rich repeat protein 10/11 [K10276; EC 1.14.11.27]
* KDM2B (141472483): F-box and leucine-rich repeat protein 10/11 [K10276; EC 1.14.11.27]
* RNF2 (141467686): E3 ubiquitin-protein ligase RNF1/2 [K10695; EC 2.3.2.27]
* RBBP4 (141474229): histone-binding protein RBBP4 [K10752]
* EZH2 (141464157): [histone H3]-lysine27 N-trimethyltransferase EZH2 [K11430; EC 2.1.1.356]
* CBX7 (141479629): chromobox protein 7 [K11454]
* CBX8 (141472841): chromobox protein 8 [K11455]
* EED (141468583): polycomb protein EED [K11462]
* YAF2 (141479318): YY1-associated factor 2 [K11468]
* RYBP (141467572): RING1 and YY1-binding protein [K11469]
* PCGF6 (141472124): polycomb group RING finger protein 6 [K11470]
* ASXL3 (141463944): additional sex combs-like protein [K11471]
* ASXL2 (141468790): additional sex combs-like protein [K11471]
* JARID2 (141463690): protein Jumonji [K11478]
* MTF2 (141467202): metal regulatory transcription factor 2 [K11485]
* PCGF5 (141469208): polycomb group RING finger protein 5 [K11489]
* RBBP7 (141463409): histone-binding protein RBBP7 [K11659]
* DCAF7 (141474779): DDB1- and CUL4-associated factor 7 [K11805]
* USP7 (141471888): ubiquitin carboxyl-terminal hydrolase 7 [K11838; EC 3.4.19.12]
* USP16 (141472691): ubiquitin carboxyl-terminal hydrolase 16/45 [K11844; EC 3.4.19.12]
* TEX10 (141463749): pre-rRNA-processing protein IPI1 [K14827]
* WDR5 (141473480): COMPASS component SWD3 [K14963]
* EZH1 (141474736): [histone H3]-lysine27 N-trimethyltransferase EZH1 [K17451; EC 2.1.1.356]
* AUTS2 (141473108): autism susceptibility gene 2 protein [K23214]
* MBD5 (141462908): methyl-CpG-binding domain protein 5 [K23219]
* MGA (141466253): MAX gene-associated protein [K23399]
* 141472134: ligand-dependent corepressor [K26260]
